# Base excision repair - Alkaliphilus oremlandii
KEGG pathway aoe03410
Organism: Alkaliphilus oremlandii (Prokaryotes > Bacteria > Clostridia > Alkaliphilus)
Genes are placed on KEGG's reference pathway by orthology. The organism may not use every step.
Class: Genetic Information Processing > Replication and repair

Base excision repair (BER) is the predominant DNA damage repair pathway for the processing of small base lesions, derived from oxidation and alkylation damages. BER is normally defined as DNA repair initiated by lesion-specific DNA glycosylases and completed by either of the two sub-pathways: short-patch BER where only one nucleotide is replaced and long-patch BER where 2-13 nucleotides are replaced. Each sub-pathway of BER relies on the formation of protein complexes that assemble at the site of the DNA lesion and facilitate repair in a coordinated fashion. This process of complex formation appears to provide an increase in specificity and efficiency to the BER pathway, thereby facilitating the maintenance of genome integrity by preventing the accumulation of highly toxic repair intermediates.

## Genes
  Clos_2450: 8-oxoguanine DNA glycosylase domain protein [K03660; EC 3.2.2.-, 4.2.99.18]
  Clos_0910: endonuclease III [K10773; EC 3.2.2.-, 4.2.99.18]
  Clos_0642: uracil-DNA glycosylase [K03648; EC 3.2.2.27]
  Clos_2291: A/G-specific adenine glycosylase [K03575; EC 3.2.2.31]
  Clos_1158: DNA-3-methyladenine glycosylase [K03652; EC 3.2.2.21]
  Clos_0146: transcriptional regulator, AraC family [K13529; EC 3.2.2.21]
  Clos_1797: DNA-3-methyladenine glycosylase I [K01246; EC 3.2.2.20]
  Clos_2318: exodeoxyribonuclease III Xth [K01142; EC 3.1.11.2]
  Clos_0337: apurinic endonuclease Apn1 [K01151; EC 3.1.21.2]
  Clos_1206: DNA polymerase I [K02335; EC 2.7.7.7]
  Clos_1716: single-stranded-DNA-specific exonuclease RecJ [K07462; EC 3.1.-.-]
  Clos_0550: DNA ligase, NAD-dependent [K01972; EC 6.5.1.2]
